tRNA modification in Lapidilactobacillus dextrinicus LH506

Genome GCF_008831385.1 (Bacilli); 32 of 67 orthologous groups present.

- DusA, tRNA-dihydrouridine synthase (COG0042; EC 1.3.1.91): LH506_RS00315 (WP_057756451.1, 337 aa), LH506_RS02820 (WP_057753447.1, 329 aa)
- MiaA, tRNA A37 N6-isopentenylltransferase MiaA (COG0324; EC 2.5.1.75): LH506_RS06345 (WP_057754368.1, 309 aa)
- TsaB, tRNA A37 threonylcarbamoyladenosine modification protein TsaB (COG1214): LH506_RS05915 (WP_057754781.1, 244 aa)
- TsaC, tRNA A37 threonylcarbamoyladenosine synthetase subunit TsaC/SUA5/YrdC (COG0009; EC 2.7.7.87): LH506_RS02210 (WP_057753804.1, 346 aa)
- TsaD, tRNA A37 threonylcarbamoyltransferase TsaD (COG0533; EC 2.3.1.234): LH506_RS05905 (WP_057756057.1, 340 aa)
- TsaE, tRNA A37 threonylcarbamoyladenosine biosynthesis protein TsaE (COG0802): LH506_RS03850 (WP_057755995.1, 155 aa)
- TrmB, tRNA G46 N7-methylase TrmB (COG0220; EC 2.1.1.33): LH506_RS06790 (WP_057757834.1, 216 aa)
- TrmD, tRNA G37 N-methylase TrmD (COG0336; EC 2.1.1.228): LH506_RS06125 (WP_057754499.1, 249 aa)
- MnmA, tRNA U34 2-thiouridine synthase MnmA/TrmU, contains the PP-loop ATPase domain (COG0482; EC 2.8.1.13): LH506_RS07660 (WP_057757528.1, 373 aa)
- MnmE, tRNA U34 5-carboxymethylaminomethyl modifying GTPase MnmE/TrmE (COG0486): LH506_RS09005 (WP_057756277.1, 461 aa)
- MnmG, tRNA U34 5-carboxymethylaminomethyl modifying enzyme MnmG/GidA (COG0445): LH506_RS09000 (WP_057756274.1, 635 aa)
- PcnB, tRNA nucleotidyltransferase/poly(A) polymerase (COG0617; EC 2.7.7.72): LH506_RS05655 (WP_057754924.1, 402 aa)
- QueA, S-adenosylmethionine:tRNA-ribosyltransferase-isomerase (queuine synthetase) (COG0809; EC 2.4.99.17): LH506_RS06905 (WP_057757893.1, 343 aa)
- QueE, 7-carboxy-7-deazaguanine synthase NrdG/QueE (COG0602; EC:4.3.99.3): LH506_RS01220 (WP_057757166.1, 194 aa)
- QueG, Epoxyqueuosine reductase QueG (queuosine biosynthesis) (COG1600; EC 1.17.99.6): LH506_RS01415 (WP_057754227.1, 396 aa)
- SpoU, tRNA G18 (ribose-2'-O)-methylase SpoU (COG0566; EC 2.1.1.34): LH506_RS04725 (WP_057755554.1, 304 aa), LH506_RS06445 (WP_083479493.1, 265 aa)
- TadA, tRNA(Arg) A34 adenosine deaminase TadA (COG0590; EC 3.5.4.33): LH506_RS06005 (WP_263970758.1, 168 aa)
- RluF, tRNA(Tyr)-35 pseudouridylate synthase RluF (COG1187): LH506_RS02360 (WP_057753709.1, 239 aa), LH506_RS05715 (WP_057754888.1, 251 aa)
- Tgt, Queuine/archaeosine tRNA-ribosyltransferase (COG0343; EC 2.4.2.29): LH506_RS06900 (WP_057757890.1, 380 aa)
- TilS, tRNA(Ile)-lysidine synthase TilS/MesJ or tRNA-C32 2-thiocytidine synthase TtcA (COG0037; EC 6.3.4.19;EC 2.8.1.-): LH506_RS02800 (WP_083479469.1, 454 aa)
- TmcAL, tRNA(Met) C34-N4-acetylcytidine synthase TmcAL (COG1323; EC 6.3.4.-): LH506_RS06655 (WP_083479612.1, 382 aa)
- Trm4, tRNA-C34 or C48 C5-methylase Trm4/Trm9 (COG0144; EC:2.1.1.229;EC 2.1.1.-): LH506_RS05200 (WP_057755189.1, 468 aa), LH506_RS06220 (WP_151425849.1, 447 aa)
- TrmA, tRNA/tmRNA/rRNA uracil-C5-methylase, TrmA/RlmC/RlmD family (COG2265; EC 2.1.1.35;EC 2.1.1.189;EC 2.1.1.190): LH506_RS01510 (WP_057754172.1, 455 aa), LH506_RS07835 (WP_057757618.1, 460 aa)
- TrmFO, Folate-dependent tRNA-U54 methylase TrmFO/GidA (COG1206; EC 2.1.1.74): LH506_RS05515 (WP_057755007.1, 438 aa)
- TapT, tRNA-U47 aminocarboxypropyltransferase TapT (COG1187; EC:2.5.1.25): LH506_RS02360 (WP_057753709.1, 239 aa), LH506_RS05715 (WP_057754888.1, 251 aa)
- TrmK, tRNA-A22 N1-methylase (COG2384; EC 2.1.1.217): LH506_RS05095 (WP_057755249.1, 239 aa)
- TrmL, tRNA(Leu) C34 or U34 (ribose-2'-O)-methylase TrmL, contains SPOUT domain (COG0219; EC 2.1.1.207): LH506_RS01670 (WP_057754082.1, 169 aa)
- TrmN6, tRNA1(Val) A37 N6-methylase TrmN6 (COG4123; EC 2.1.1.223): LH506_RS06080 (WP_057754520.1, 244 aa)
- TrmR, tRNA 5-hydroxyU34 O-methylase TrmR/YrrM (COG4122; EC 2.1.1.-): LH506_RS02760 (WP_057753482.1, 226 aa)
- Trm14, tRNA-G6 N2-methylase Trm14 (COG0116; EC 2.1.1.256): LH506_RS05320 (WP_057755130.1, 377 aa)
- TruA, tRNA-U38,U39,U40 pseudouridine synthase TruA (COG0101; EC 5.4.99.12): LH506_RS03115 (WP_057756777.1, 260 aa)
- TruB, tRNA-U55 pseudouridine synthase TruB (COG0130; EC 5.4.99.25): LH506_RS04810 (WP_057755469.1, 301 aa)
Not found in this genome: MiaB (COG0621), MiaE (COG4445), TcdA (COG1179), Bud32 (COG3642), Pcc1 (COG2892), Trm11 (COG1041), MnmC (COG4121), QueC (COG0603), QueD (COG0720), QueFC (COG0780), CCA1 (COG1746), Cgi121 (COG1617), Gcd14 (COG2519), Pus10 (COG1258), SEN2 (COG1676), SelU (COG2603), Tan1 (COG1818), Thg1 (COG4021), TiaS (COG1571), TmcA (COG1444), Trl1 (COG5324), Trm5 (COG2520), Trm7 (COG0293), TrmJ (COG0565), Dcm (COG0270), CmoB (COG0500), CmoM (COG2227), TrmO (COG1720), TrmY (COG1901), Trm1 (COG1867), Trm10 (COG2419), TruD (COG0585), Tyw1 (COG0731), Tyw3 (COG1590),  (COG2117)
